One subsystem of EMBL GEMs Bacillus ligniniphilus L1, a genome-scale metabolic model of Bacillus ligniniphilus L1: 99 reactions and 109 genes.
The model file names no subsystems; reactions are grouped by the subsystem or pathway that their identifiers have in BiGG, VMH, KEGG or MetaCyc, so a group may be only a fragment of its pathway.

1. Acyl-carrier protein synthase, EC 2.7.8.7
   Apoprotein + Coenzyme A -> Acyl carrier protein + H+ + Adenosine 3',5'-bisphosphate  (cytosol)
   Genes: WP_017729371.1

2. 4-amino-4-deoxychorismate synthase, EC 2.6.1.85
   Chorismate + L-Glutamine -> 4-amino-4-deoxychorismate + L-Glutamate  (cytosol)
   Genes: WP_017729476.1 and WP_035426154.1

3. 4-aminobenzoate synthase, EC 4.1.3.38
   4-amino-4-deoxychorismate -> 4-Aminobenzoate + H+ + Pyruvate  (cytosol)
   Genes: WP_017728595.1 or WP_017729475.1

4. 1-deoxy-D-xylulose 5-phosphate synthase, EC 2.2.1.7
   Glyceraldehyde 3-phosphate + H+ + Pyruvate -> CO2 + 1-deoxy-D-xylulose 5-phosphate  (cytosol)
   Genes: WP_017727022.1

5. 1-deoxy-D-xylulose reductoisomerase, EC 1.1.1.267
   1-deoxy-D-xylulose 5-phosphate + H+ + Nicotinamide adenine dinucleotide phosphate - reduced -> 2-C-methyl-D-erythritol 4-phosphate + Nicotinamide adenine dinucleotide phosphate  (cytosol)
   Genes: WP_017727346.1

6. 2-C-methyl-D-erythritol 4-phosphate cytidylyltransferase, EC 2.7.7.60
   2-C-methyl-D-erythritol 4-phosphate + CTP + H+ -> 4-(cytidine 5'-diphospho)-2-C-methyl-D-erythritol + Diphosphate  (cytosol)
   Genes: WP_017729623.1

7. 4-(cytidine 5'-diphospho)-2-C-methyl-D-erythritol kinase, EC 2.7.1.148
   4-(cytidine 5'-diphospho)-2-C-methyl-D-erythritol + ATP -> 2-phospho-4-(cytidine 5'-diphospho)-2-C-methyl-D-erythritol + ADP + H+  (cytosol)
   Genes: WP_017729512.1

8. 2-C-methyl-D-erythritol 2,4-cyclodiphosphate synthase, EC 4.6.1.12
   2-phospho-4-(cytidine 5'-diphospho)-2-C-methyl-D-erythritol -> 2-C-methyl-D-erythritol 2,4-cyclodiphosphate + CMP  (cytosol)
   Genes: WP_017729622.1

9. 2C-methyl-D-erythritol 2,4 cyclodiphosphate dehydratase
   2-C-methyl-D-erythritol 2,4-cyclodiphosphate + Nicotinamide adenine dinucleotide - reduced -> 1-hydroxy-2-methyl-2-(E)-butenyl 4-diphosphate + H2O + Nicotinamide adenine dinucleotide  (cytosol)
   Genes: WP_017728343.1

10. 1-hydroxy-2-methyl-2-(E)-butenyl 4-diphosphate reductase (dmpp), EC 1.17.1.2
   H+ + 1-hydroxy-2-methyl-2-(E)-butenyl 4-diphosphate + Nicotinamide adenine dinucleotide - reduced -> Dimethylallyl diphosphate + H2O + Nicotinamide adenine dinucleotide  (cytosol)
   Genes: WP_017728055.1 or WP_017728364.1 or WP_081599703.1

11. Dimethylallyltranstransferase, EC 2.5.1.1
   Dimethylallyl diphosphate + Isopentenyl diphosphate -> Geranyl diphosphate + Diphosphate  (cytosol)
   Genes: WP_035425638.1

12. Geranyltranstransferase, EC 2.5.1.10
   Geranyl diphosphate + Isopentenyl diphosphate -> Farnesyl diphosphate + Diphosphate  (cytosol)
   Genes: WP_035425638.1

13. Octaprenyl pyrophosphate synthase, EC 2.5.1.90
   Farnesyl diphosphate + 5 Isopentenyl diphosphate -> All-trans-Octaprenyl diphosphate + 5 Diphosphate  (cytosol)

14. 1,4-dihydroxy-2-naphthoate octaprenyltransferase, EC 2.5.1.74
   1,4-Dihydroxy-2-naphthoate + H+ + All-trans-Octaprenyl diphosphate -> 2-Demethylmenaquinol 8 + CO2 + Diphosphate  (cytosol)
   Genes: WP_017728035.1 and WP_017728036.1

15. Isopentenyl-diphosphate D-isomerase, EC 5.3.3.2
   Isopentenyl diphosphate <-> Dimethylallyl diphosphate  (cytosol)
   Genes: WP_017728052.1

16. 1-hydroxy-2-methyl-2-(E)-butenyl 4-diphosphate reductase (ipdp), EC 1.17.1.2
   H+ + 1-hydroxy-2-methyl-2-(E)-butenyl 4-diphosphate + Nicotinamide adenine dinucleotide - reduced -> H2O + Isopentenyl diphosphate + Nicotinamide adenine dinucleotide  (cytosol)
   Genes: WP_017728055.1 or WP_017728364.1 or WP_081599703.1

17. Pyridoxine 5'-phosphate synthase
   1-deoxy-D-xylulose 5-phosphate + Nicotinamide adenine dinucleotide + O-Phospho-4-hydroxy-L-threonine -> CO2 + H+ + 2 H2O + Nicotinamide adenine dinucleotide - reduced + Pyridoxine 5'-phosphate + Phosphate  (cytosol)
   Genes: WP_017726453.1

18. Pyridoxine 5-phosphate phosphatase, EC 3.1.3.74
   H2O + Pyridoxine 5'-phosphate -> Phosphate + Pyridoxine  (cytosol)
   Genes: WP_017726887.1 or WP_017727932.1 or WP_017728570.1 or WP_017729320.1

19. Thiazole phosphate synthesis
   ATP + Dehydroglycine + 1-deoxy-D-xylulose 5-phosphate + H+ + IscS with bound sulfur + Nicotinamide adenine dinucleotide phosphate - reduced -> 4-Methyl-5-(2-phosphoethyl)-thiazole + AMP + CO2 + 2 H2O + IscS sulfur acceptor protein + Nicotinamide adenine dinucleotide phosphate + Diphosphate  (cytosol)
   Genes: WP_017728308.1 and WP_017728309.1 and WP_017728324.1 and WP_017728606.1

20. Thiamine-phosphate diphosphorylase, EC 2.5.1.3
   2-Methyl-4-amino-5-hydroxymethylpyrimidine diphosphate + 4-Methyl-5-(2-phosphoethyl)-thiazole + H+ -> Diphosphate + Thiamin monophosphate  (cytosol)
   Genes: WP_017728304.1 or WP_017728309.1

21. Thiamine-phosphate kinase, EC 2.7.4.16
   ATP + Thiamin monophosphate -> ADP + Thiamine diphosphate  (cytosol)
   Genes: WP_017729465.1

22. Acidphosphatase, EC 3.1.3.2
   2 H2O + Thiamine diphosphate -> H+ + 2 Phosphate + Thiamin  (cytosol)

23. ISC Cysteine desulfuration
   L-Cysteine + IscS sulfur acceptor protein -> L-Alanine + IscS with bound sulfur  (cytosol)
   Genes: WP_017726566.1 or WP_017728606.1

24. MoaD sulfuration (nadh, assumed)
   IscS with bound sulfur + MoaD Protein with bound AMP + Nicotinamide adenine dinucleotide - reduced -> AMP + IscS sulfur acceptor protein + MoaD Protein with thiocarboxylate + Nicotinamide adenine dinucleotide  (cytosol)
   Genes: WP_017726566.1 and WP_017726802.1

25. Molybdopterin synthase
   Cyclic pyranopterin monophosphate + Cu2+ + 2 MoaD Protein with thiocarboxylate -> 5 H+ + 2 MoaD Protein with carboxylate + Molybdopterin  (cytosol)
   Genes: WP_017726801.1 and WP_017726802.1

26. Molybdopterin synthase sulfurylase
   ATP + H+ + MoaD Protein with carboxylate -> MoaD Protein with bound AMP + Diphosphate  (cytosol)

27. Molybdopterin adenylyltransferase, EC 2.7.7.75
   ATP + H+ + Molybdopterin -> Adenylated molybdopterin + Diphosphate  (cytosol)
   Genes: WP_017726798.1

28. Bis-molybdenum cofactor synthase
   Molybdenum cofactor + Adenylated molybdopterin -> AMP + Bis-molybdenum cofactor + Cu2+  (cytosol)
   Genes: WP_017726799.1

29. Bis-molybdopterin guanine dinucleotide synthase (single GDP)
   Bis-molybdenum cofactor + GTP + H+ -> Bis-molybdopterin mono-guanine dinucleotide + Diphosphate  (cytosol)
   Genes: WP_017726803.1

30. Bis-molybdopterin guanine dinucleotide synthase
   Bis-molybdopterin mono-guanine dinucleotide + GTP + H+ -> Bis-molybdopterin guanine dinucleotide + Diphosphate  (cytosol)
   Genes: WP_017726803.1

31. Molybdenum cofactor synthase
   2 H+ + Molybdate + Adenylated molybdopterin -> AMP + Cu2+ + H2O + Molybdenum cofactor  (cytosol)
   Genes: WP_017726799.1

32. Dihydrofolate synthase, EC 6.3.2.17
   ATP + Dihydropteroate + L-Glutamate -> ADP + 7,8-Dihydrofolate + H+ + Phosphate  (cytosol)
   Genes: WP_017726710.1

33. Dihydrofolate reductase, EC 1.5.1.3
   7,8-Dihydrofolate + H+ + Nicotinamide adenine dinucleotide phosphate - reduced <-> Nicotinamide adenine dinucleotide phosphate + 5,6,7,8-Tetrahydrofolate  (cytosol)
   Genes: WP_017726371.1

34. Glutamyl-tRNA synthetase, EC 6.1.1.24
   ATP + L-Glutamate + TRNA (Glu) -> AMP + L-Glutamyl-tRNA(Glu) + Diphosphate  (cytosol)
   Genes: WP_081599713.1

35. Glutamyl-tRNA reductase, EC 1.2.1.70
   L-Glutamyl-tRNA(Glu) + H+ + Nicotinamide adenine dinucleotide phosphate - reduced -> L-Glutamate 1-semialdehyde + Nicotinamide adenine dinucleotide phosphate + TRNA (Glu)  (cytosol)
   Genes: WP_017726699.1

36. Glutamate-1-semialdehyde aminotransferase, EC 5.4.3.8
   L-Glutamate 1-semialdehyde <-> 5-Amino-4-oxopentanoate  (cytosol)
   Genes: WP_017726704.1 or WP_017726865.1 or WP_017728943.1

37. Porphobilinogen synthase, EC 4.2.1.24
   2 5-Amino-4-oxopentanoate -> H+ + 2 H2O + Porphobilinogen  (cytosol)
   Genes: WP_017726703.1

38. Hydroxymethylbilane synthase, EC 4.3.1.8
   H2O + 4 Porphobilinogen -> Hydroxymethylbilane + 4 Ammonium  (cytosol)
   Genes: WP_017726701.1

39. Uroporphyrinogen-III synthase, EC 4.2.1.75
   Hydroxymethylbilane -> H2O + Uroporphyrinogen III  (cytosol)
   Genes: WP_081599606.1

40. Uroporphyrinogen methyltransferase, EC 2.1.1.107
   2 S-Adenosyl-L-methionine + Uroporphyrinogen III -> 2 S-Adenosyl-L-homocysteine + Dihydrosirohydrochlorin + H+  (cytosol)
   Genes: WP_081599606.1

41. Sirohydrochlorin dehydrogenase (NAD), EC 1.3.1.76
   Dihydrosirohydrochlorin + Nicotinamide adenine dinucleotide -> H+ + Nicotinamide adenine dinucleotide - reduced + Sirohydrochlorin  (cytosol)
   Genes: WP_017728230.1

42. Sirohydrochlorin ferrochelatase, EC 4.99.1.4
   Fe2+ + Sirohydrochlorin -> 3 H+ + Siroheme  (cytosol)
   Genes: WP_017728230.1

43. Uroporphyrinogen decarboxylase (uroporphyrinogen III), EC 4.1.1.37
   4 H+ + Uroporphyrinogen III -> 4 CO2 + Coproporphyrinogen III  (cytosol)
   Genes: WP_026105148.1

44. Coproporphyrinogen oxidase (O2 required), EC 1.3.3.3
   Coproporphyrinogen III + 2 H+ + O2 -> 2 CO2 + 2 H2O + Protoporphyrinogen IX  (cytosol)
   Genes: WP_017728416.1 or WP_017728699.1

45. Protoporphyrinogen oxidase (aerobic), EC 1.3.3.4
   1.5 O2 + Protoporphyrinogen IX -> 3 H2O + Protoporphyrin  (cytosol)
   Genes: WP_017728655.1 or WP_026104919.1

46. Ferrochelatase, EC 4.99.1.1
   Fe2+ + Protoporphyrin -> 2 H+ + Protoheme  (cytosol)

47. Oxygen Independent coproporphyrinogen-III oxidase, EC 1.3.99.22
   2 S-Adenosyl-L-methionine + Coproporphyrinogen III -> 2 CO2 + 2 5'-Deoxyadenosine + 2 L-Methionine + Protoporphyrinogen IX  (cytosol)
   Genes: WP_017726858.1

48. 5'-deoxyadenosine nuclosidase
   5'-Deoxyadenosine + H2O -> 5'-deoxyribose + Adenine  (cytosol)
   Genes: WP_017728586.1

49. O-Phospho-4-hydroxy-L-threonine:2-oxoglutarate aminotransferase, EC 2.6.1.52
   L-Glutamate + 2-Oxo-3-hydroxy-4-phosphobutanoate <-> 2-Oxoglutarate + O-Phospho-4-hydroxy-L-threonine  (cytosol)

50. S-adenosylmethione:2-demethylmenaquinone methyltransferase
   2-Demethylmenaquinone 8 + S-Adenosyl-L-methionine -> S-Adenosyl-L-homocysteine + H+ + Menaquinone 8  (cytosol)
   Genes: WP_017727111.1

51. 5-amino-6-(5-phosphoribosylamino)uracil reductase, EC 1.1.1.193
   5-Amino-6-(5'-phosphoribosylamino)uracil + H+ + Nicotinamide adenine dinucleotide phosphate - reduced -> 5-Amino-6-(5'-phosphoribitylamino)uracil + Nicotinamide adenine dinucleotide phosphate  (cytosol)
   Genes: WP_017728138.1

52. Pyrimidine phosphatase, EC 3.1.3.-
   5-Amino-6-(5'-phosphoribitylamino)uracil + H2O -> 4-(1-D-Ribitylamino)-5-aminouracil + Phosphate  (cytosol)

53. Riboflavin synthase, EC 2.5.1.78
   4-(1-D-Ribitylamino)-5-aminouracil + 3,4-dihydroxy-2-butanone 4-phosphate -> 6,7-Dimethyl-8-(1-D-ribityl)lumazine + 2 H2O + Phosphate  (cytosol)
   Genes: WP_017728135.1 or (WP_017728135.1 and WP_017728137.1)

54. Riboflavin synthase, EC 2.5.1.9
   2 6,7-Dimethyl-8-(1-D-ribityl)lumazine -> 4-(1-D-Ribitylamino)-5-aminouracil + Riboflavin  (cytosol)
   Genes: WP_017728135.1 and WP_017728137.1

55. Riboflavin kinase, EC 2.7.1.26
   ATP + Riboflavin -> ADP + FMN + H+  (cytosol)
   Genes: WP_017727358.1 or WP_017728831.1

56. FMN adenylyltransferase, EC 2.7.7.2
   ATP + FMN + H+ -> Flavin adenine dinucleotide oxidized + Diphosphate  (cytosol)
   Genes: WP_017727358.1 or WP_017728831.1

57. FMN reductase, EC 1.5.1.42
   FMN + H+ + Nicotinamide adenine dinucleotide - reduced -> Reduced FMN + Nicotinamide adenine dinucleotide  (cytosol)
   Genes: WP_017726483.1 or WP_017728826.1 or WP_017729252.1

58. FMN reductase, EC 1.5.1.39
   FMN + H+ + Nicotinamide adenine dinucleotide phosphate - reduced -> Reduced FMN + Nicotinamide adenine dinucleotide phosphate  (cytosol)
   Genes: WP_017726483.1 or WP_017729252.1

59. Aspartate 1-decarboxylase, EC 4.1.1.15
   L-Aspartate + H+ -> Beta-Alanine + CO2  (cytosol)
   Genes: WP_017727996.1

60. Pantothenate synthase, EC 6.3.2.1
   Beta-Alanine + ATP + (R)-Pantoate -> AMP + H+ + (R)-Pantothenate + Diphosphate  (cytosol)
   Genes: WP_017727997.1

61. Pantothenate kinase, EC 2.7.1.33
   ATP + (R)-Pantothenate -> D-4'-Phosphopantothenate + ADP + H+  (cytosol)
   Genes: WP_017726918.1 or WP_026105214.1

62. L-aspartate oxidase, EC 1.4.3.16
   L-Aspartate + O2 -> H+ + Hydrogen peroxide + Iminoaspartate  (cytosol)
   Genes: WP_017728641.1

63. Quinolinate synthase, EC 2.5.1.72
   Dihydroxyacetone phosphate + Iminoaspartate -> 2 H2O + Phosphate + Quinolinate  (cytosol)
   Genes: WP_017728639.1

64. Nicotinate-nucleotide diphosphorylase (carboxylating), EC 2.4.2.19
   2 H+ + 5-Phospho-alpha-D-ribose 1-diphosphate + Quinolinate -> CO2 + Nicotinate D-ribonucleotide + Diphosphate  (cytosol)
   Genes: WP_017728640.1

65. Biotin synthase, EC 2.8.1.6
   Dethiobiotin + 2 Sulfur <-> Biotin + Hydrogen sulfide  (cytosol)

66. Cyclic pyranopterin monophosphate synthase, EC 4.1.99.18
   GTP + H2O -> Cyclic pyranopterin monophosphate + Diphosphate  (cytosol)
   Genes: WP_017726797.1 and WP_017727247.1

67. 3,4-Dihydroxy-2-butanone-4-phosphate synthase, EC 4.1.99.12
   D-Ribulose 5-phosphate -> 3,4-dihydroxy-2-butanone 4-phosphate + Formate + H+  (cytosol)
   Genes: WP_017726462.1 or WP_017728136.1 or WP_017729149.1

68. Erythrose 4-phosphate dehydrogenase, EC 1.2.1.72
   D-Erythrose 4-phosphate + H2O + Nicotinamide adenine dinucleotide <-> 4-Phospho-D-erythronate + 2 H+ + Nicotinamide adenine dinucleotide - reduced  (cytosol)

69. Erythronate 4-phosphate (4per) dehydrogenase, EC 1.1.1.290
   4-Phospho-D-erythronate + Nicotinamide adenine dinucleotide <-> H+ + Nicotinamide adenine dinucleotide - reduced + 2-Oxo-3-hydroxy-4-phosphobutanoate  (cytosol)

70. FAD reductase, EC 1.5.1.45
   Flavin adenine dinucleotide oxidized + H+ + Nicotinamide adenine dinucleotide - reduced -> Flavin adenine dinucleotide reduced + Nicotinamide adenine dinucleotide  (cytosol)
   Genes: WP_017727752.1

71. GTP cyclohydrolase I, EC 3.5.4.16
   GTP + H2O -> 2-Amino-4-hydroxy-6-(erythro-1,2,3-trihydroxypropyl)dihydropteridine triphosphate + Formate + H+  (cytosol)
   Genes: WP_017727515.1 or WP_017728040.1 or WP_017728222.1

72. Dihydroneopterin triphosphate pyrophosphatase, EC 3.6.1.67
   2-Amino-4-hydroxy-6-(erythro-1,2,3-trihydroxypropyl)dihydropteridine triphosphate + H2O -> Dihydroneopterin monophosphate + H+ + Diphosphate  (cytosol)
   Genes: WP_017726317.1 or WP_017726494.1 or WP_017727054.1 or WP_017728087.1 or WP_017728957.1

73. Dihydroneopterin monophosphate dephosphorylase, EC 3.6.1.-
   Dihydroneopterin monophosphate + H2O -> Dihydroneopterin + Phosphate  (cytosol)
   Genes: WP_017727054.1 or WP_017728087.1

74. GTP diphosphokinase, EC 2.7.6.5
   ATP + GTP -> AMP + Guanosine 3'-diphosphate 5'-triphosphate + H+  (cytosol)
   Genes: WP_017726947.1 or WP_017728619.1

75. Guanosine 3'-diphosphate 5'-triphosphate 3'-diphosphatase, EC 3.1.7.2
   Guanosine 3'-diphosphate 5'-triphosphate + H2O -> GTP + Diphosphate  (cytosol)

76. Hydroxyethylthiazole kinase, EC 2.7.1.50
   4-Methyl-5-(2-hydroxyethyl)-thiazole + ATP -> 4-Methyl-5-(2-phosphoethyl)-thiazole + ADP + H+  (cytosol)
   Genes: WP_017726426.1

77. Hydroxymethylpyrimidine kinase (ATP), EC 2.7.1.49
   4-Amino-5-hydroxymethyl-2-methylpyrimidine + ATP -> 4-Amino-2-methyl-5-phosphomethylpyrimidine + ADP + H+  (cytosol)
   Genes: WP_017728304.1

78. Phosphomethylpyrimidine kinase, EC 2.7.4.7
   4-Amino-2-methyl-5-phosphomethylpyrimidine + ATP -> 2-Methyl-4-amino-5-hydroxymethylpyrimidine diphosphate + ADP  (cytosol)
   Genes: WP_017728304.1

79. Isochorismate synthase, EC 5.4.4.2
   Chorismate <-> Isochorismate  (cytosol)

80. 3-methyl-2-oxobutanoate hydroxymethyltransferase, EC 2.1.2.11
   3-Methyl-2-oxobutanoate + H2O + 5,10-Methylenetetrahydrofolate -> 2-Dehydropantoate + 5,6,7,8-Tetrahydrofolate  (cytosol)
   Genes: WP_017727998.1

81. 2-dehydropantoate 2-reductase, EC 1.1.1.169
   2-Dehydropantoate + H+ + Nicotinamide adenine dinucleotide phosphate - reduced -> Nicotinamide adenine dinucleotide phosphate + (R)-Pantoate  (cytosol)
   Genes: WP_017726686.1 or WP_017727196.1 or WP_017728181.1

82. NAD diphosphatase, EC 3.6.1.9
   H2O + Nicotinamide adenine dinucleotide -> AMP + 2 H+ + NMN  (cytosol)
   Genes: WP_017729183.1

83. Nicotinamide-nucleotide adenylyltransferase, EC 2.7.7.18
   ATP + H+ + NMN -> Nicotinamide adenine dinucleotide + Diphosphate  (cytosol)
   Genes: WP_017728434.1

84. NAD kinase, EC 2.7.1.23
   ATP + Nicotinamide adenine dinucleotide -> ADP + H+ + Nicotinamide adenine dinucleotide phosphate  (cytosol)
   Genes: WP_017726948.1

85. NAD synthase (nh3), EC 6.3.1.5
   ATP + Deamino-NAD+ + Ammonium -> AMP + H+ + Nicotinamide adenine dinucleotide + Diphosphate  (cytosol)
   Genes: WP_026105049.1 or WP_035425925.1

86. Nicotinamidase, EC 3.5.1.19
   H2O + Nicotinamide -> Nicotinate + Ammonium  (cytosol)
   Genes: WP_017726423.1 or WP_017726724.1 or WP_017728755.1 or WP_017728907.1

87. Phosphopantothenoylcysteine decarboxylase, EC 4.1.1.36
   N-((R)-4-Phosphopantothenoyl)-L-cysteine + H+ -> CO2 + Pantetheine 4'-phosphate  (cytosol)
   Genes: WP_017727254.1

88. Pantetheine-phosphate adenylyltransferase, EC 2.7.7.3
   ATP + H+ + Pantetheine 4'-phosphate -> Dephospho-CoA + Diphosphate  (cytosol)
   Genes: WP_017727186.1

89. Dephospho-CoA kinase, EC 2.7.1.24
   ATP + Dephospho-CoA -> ADP + Coenzyme A + H+  (cytosol)
   Genes: WP_017726621.1 or WP_017728202.1

90. Ribosylnicotinamide kinase, EC 2.7.1.22
   ATP + N Ribosylnicotinamide C11H15N2O5 -> ADP + H+ + NMN  (cytosol)
   Genes: WP_017727507.1

91. O-succinylbenzoate-CoA synthase, EC 4.2.1.113
   2-Succinyl-6-hydroxy-2,4-cyclohexadiene-1-carboxylate -> H2O + O-Succinylbenzoate  (cytosol)
   Genes: WP_017729293.1

92. O-succinylbenzoate-CoA ligase, EC 6.2.1.26
   ATP + Coenzyme A + O-Succinylbenzoate -> AMP + Diphosphate + O-Succinylbenzoyl-CoA  (cytosol)
   Genes: WP_017728769.1

93. 1,4-dihydroxy-2-napthoyl-CoA synthase
   H+ + O-Succinylbenzoyl-CoA -> 1,4-dihydroxy-2-napthoyl-CoA + H2O  (cytosol)

94. 1,4-dihydroxy-2-napthoyl-CoA thioesterase
   1,4-dihydroxy-2-napthoyl-CoA + H2O -> Coenzyme A + 1,4-Dihydroxy-2-naphthoate + H+  (cytosol)
   Genes: WP_017727471.1

95. Tyrosine lyase, EC 4.1.99.19
   S-Adenosyl-L-methionine + Nicotinamide adenine dinucleotide phosphate - reduced + L-Tyrosine -> P-Cresol + 5'-Deoxyadenosine + Dehydroglycine + H+ + L-Methionine + Nicotinamide adenine dinucleotide phosphate  (cytosol)
   Genes: WP_017728307.1

96. Hypothetical enyme, EC 3.1.3.74
   H2O + Pyridoxamine 5'-phosphate -> Phosphate + Pyridoxamine  (cytosol)
   Genes: WP_017728570.1

97. Pyridoxamine kinase, EC 2.7.1.35
   ATP + Pyridoxamine -> ADP + H+ + Pyridoxamine 5'-phosphate  (cytosol)

98. Pyridoxal kinase, EC 2.7.1.35
   ATP + Pyridoxal -> ADP + H+ + Pyridoxal 5'-phosphate  (cytosol)

99. Pyridoxal 5-phosphate phosphatase, EC 3.1.3.74
   H2O + Pyridoxal 5'-phosphate -> Phosphate + Pyridoxal  (cytosol)
   Genes: WP_017726887.1 or WP_017727932.1 or WP_017728570.1 or WP_017729320.1 or WP_026105202.1

Subsystem: Cofactor and Prosthetic Group Biosynthesis